One subsystem of EMBL GEMs Jeotgalicoccus halophilus CGMCC 1 8911, a genome-scale metabolic model of Jeotgalicoccus halophilus CGMCC 1 8911: 10 reactions and 13 genes.
The model file names no subsystems; reactions are grouped by the subsystem or pathway that their identifiers have in BiGG, VMH, KEGG or MetaCyc, so a group may be only a fragment of its pathway.

1. Oxoglutarate dehydrogenase (dihydrolipoamide S-succinyltransferase), EC 2.3.1.61
   CoA + S Succinyldihydrolipoamide => Succinyl-CoA + Dihydrolipoamide  (cytosol)
   Genes: WP_092594759.1

2. Succinyl-CoA synthetase (ADP-forming), EC 6.2.1.5
   ATP + CoA + Succinate <=> ADP + Phosphate + Succinyl-CoA  (cytosol)
   Genes: WP_092595369.1 and WP_092595371.1

3. Fumarase, EC 4.2.1.2
   Fumarate + H2O <=> L-Malate  (cytosol)
   Genes: WP_092598964.1

4. Malate dehydrogenase, EC 1.1.1.37
   L-Malate + NAD+ <=> H+ + NADH + Oxaloacetate  (cytosol)
   Genes: WP_092594521.1

5. Citrate synthase, EC 2.3.3.3
   Acetyl-CoA + H2O + Oxaloacetate => Citrate + CoA + H+  (cytosol)
   Genes: WP_092594965.1

6. Aconitase, EC 4.2.1.3
   Citrate <=> Isocitrate  (cytosol)
   Genes: WP_092595022.1

7. Isocitrate dehydrogenase (NADP), EC 1.1.1.42
   Isocitrate + NADP+ <=> 2-Oxoglutarate + CO2 + NADPH  (cytosol)
   Genes: WP_092594963.1

8. Malate dehydrogenase (ubiquinone 8 as acceptor)
   L-Malate + Ubiquinone-8 => Oxaloacetate + Ubiquinol-8  (cytosol)
   Genes: WP_092595709.1

9. Malate dehydrogenase (menaquinone 8 as acceptor)
   L-Malate + Menaquinone 8 => Menaquinol 8 + Oxaloacetate  (cytosol)
   Genes: WP_092596067.1

10. Succinate dehydrogenase, EC 1.3.5.1
   FADH2 + Fumarate => FAD + Succinate  (cytosol)
   Genes: WP_092594907.1 and WP_092594908.1 and WP_092594910.1

Genes: WP_092595022.1, WP_092594759.1, WP_092594965.1, WP_092598964.1, WP_092594963.1, WP_092594521.1, WP_092595709.1, WP_092596067.1, WP_092594907.1, WP_092594908.1, WP_092594910.1, WP_092595369.1, WP_092595371.1

Subsystem: Citric Acid Cycle